salvianin biosynthesis

Organism: Helianthus annuus
Source: SunflowerCyc enzyme list, placed on PMN pathways by enzyme name (computationally predicted pathway/genome database)

Reactions in order:
1. pelargonidin-3-O-β-D-glucoside + UDP-α-D-glucose => pelargonidin-3,5-di-O-β-D-glucoside + UDP (EC 2.4.1; RXN-7828)
   no enzyme is linked to this step in the database
2. pelargonidin-3-O-β-D-glucoside + (E)-caffeoyl-CoA => pelargonidin 3-O-β-D-caffeoylglucoside + pelargonidin 3-O-β-D-caffeoylglucoside + coenzyme A (EC 2.3.1; RXN-7997)
   no enzyme is linked to this step in the database
3. UDP-α-D-glucose + pelargonidin 3-O-β-D-caffeoylglucoside => bisdemalonylsalvianin + UDP (EC 2.4.1; RXN-8140)
   no enzyme is linked to this step in the database
4. pelargonidin-3,5-di-O-β-D-glucoside + (E)-caffeoyl-CoA => bisdemalonylsalvianin + coenzyme A (EC 2.3.1; RXN-8138)
   no enzyme is linked to this step in the database
   follows step 1
5. bisdemalonylsalvianin + malonyl-CoA => coenzyme A + monodemalonylsalvianin (EC 2.3.1.172; 2.3.1.172-RXN)
   no enzyme is linked to this step in the database
   follows step 3
6. monodemalonylsalvianin + malonyl-CoA => salvianin + coenzyme A (EC 2.3.1.214; RXN-8139)
   enzyme: anthocyanin 5-O-glucoside-4'''-O-malonyltransferase, encoded by HanXRQChr03g0069811, HanXRQChr03g0068121, HanXRQChr02g0034631, HanXRQChr02g0034701, HanXRQChr02g0034621, HanXRQChr02g0034641

Genes (6): HanXRQChr03g0069811, HanXRQChr03g0068121, HanXRQChr02g0034631, HanXRQChr02g0034701, HanXRQChr02g0034621, HanXRQChr02g0034641

Identifier: PWY-5268
Pathway class: Anthocyanin Biosynthesis
Part of: superpathway of anthocyanin biosynthesis (from pelargonidin 3-O-glucoside)
Linked pathways: pelargonidin-3-O-β-D-glucoside -> anthocyanin biosynthesis
Evidence in the reference record: computational

Summary (from the reference record of this pathway):
General background: Polyacylated anthocyanins are widespread among flowering plants as exemplified by salvianin (this pathway) and malonylshisonin (shisonin biosynthesis) found in Labiatae and cyanidin 3-O-(3'',6''-O-dimalonyl-β-glucopyranoside) detected in the Asteraceae. Salvianin, the predominant anthocyanin causing the scarlet flower coloration of Salvia splendens has two malonyl groups linked to the 4" and 6"-hydroxyl groups of the 5-glucosyl moiety [PMID 11809447]. Its biosynthesis represents a species-specific variety of the decoration of pelargonin (compare pelargonidin conjugates biosynthesis) that involves glucosylation and aromatic and aliphatic acylation to increase stability, solubility and color variation of the chromophoric anthocyanins [PMID 10066805] [PMID 10845463]. The varying flower coloration of Salvia has been investigated and found to be dependent on the distribution of anthocyanins, more precisely the backbone compounds that formed those anthocyanins. Red to pink-coloured flowers contained pelargonidin derived anthocyanins whereas blue and violet flowers were composed of delphinidin and cyanidin building blocks, respectively [PMID 11809447]. About the pathway: Pelargonidin 3-O-β-D-glucoside represents the starting compound that is stepwise converted into bisdemalonylsalvianin, the precursor for the aliphatic acylation with malonyl-CoA. Those reactions involve 5-O-glucosylation [PMID 10066805] and 3-aromatic acylation with caffeic acid [PMID 10845463] which may proceed via two parallel pathway branches. The exact metabolic succession is not known and possibly will depend on the species involved. Bisdemalonylsalvianin is further malonylated twice on its 5-O-glucosidic moiety which is carried out by two different regio-specific malonyltransferases [PMID 11598135] [PMID 15165190]. Both acyltransferases belong to the BAHD group [PMID 16616872] that constitutes a large family of acyl CoA-utilizing enzymes of high catalytic versatility which often includes numerous homologs of unknown biochemical functions [PMID 10712525]. Although acetyltransferases show low similarities with each other they possess highly conserved sequences indicating the evolvement from a common ancestral gene [PMID 9681034]. The reaction mechanism of the first enzyme, i.e. malonyl-CoA: anthocyanin 5-O-glucoside-6'''-O-malonyltransferase (Ss5MaT1) producing monodemalonylsalvianin has been studied in detail revealing a ternary complex mechanism where both substrates and the enzyme must form a complex before catalysis can take place [PMID 12578391]. The second malonylation forming salvianin is catalyzed by malonyl CoA: anthocyanin 5-O-glucoside-4'''-O-malonyltransferase (Ss5MaT2), an enzyme that despite its close substrate similarity evolved from a different branch of the BAHD family [PMID 15165190]. This enzyme is more related to acetyl-CoA:benzylalcohol acetyltransferase (BEAT) and thus differs from Ss5MaT1 associated with the anthocyanin acyltransferase (AAT) family.
